2817478.3 (emmamglass/ProbioticsAndWomensHealth): Biotin metabolism
Organism: Bacillus hominis
7 reactions and 13 genes.
The model file names no subsystems; reactions are grouped by the subsystem or pathway that their identifiers have in BiGG, VMH, KEGG or MetaCyc, so a group may be only a fragment of its pathway.
Gene identifiers with a prefix, such as fad:CDH04_04940, appear to be sequence matches in KEGG and can belong to other species.

- O-[S-(6-methoxycarbonylhexanoyl)pantetheine-4'-phosphoryl]-L-serine(1-) residue + H2O ⇌ 7-Hydroxy-7-oxoheptanoyl-[acyl-carrier protein] + Methanol in the cytosol. Pimelyl-[Acyl-Carrier Protein] Methyl Ester Hydrolase (EC 3.1.1.85), encoded by fad:CDH04_04940 or bmyo:BG05_1904.
- S-Adenosyl-L-methionine + Malonyl-CoA ⇌ Malonyl-CoA methyl ester + S-Adenosyl-homocysteine in the cytosol. S-Adenosyl-L-Methionine:Malonyl-Coa O-Methyltransferase (EC 2.1.1.197), encoded by bty:Btoyo_1360 or kak:Kalk_06135 or kpul:GXN76_01950 or afw:Anae109_3856 or alr:DS731_08155.
- BIOT + ATP → Biotinyl-5-AMP + PPi in the cytosol. Biotin:CoA ligase (AMP-forming) (EC 6.2.1.11, 6.3.4.10, 6.3.4.11), encoded by bwe:BcerKBAB4_1463 or wci:WS105_0555.
- Apo-[carboxylase] + Biotinyl-5-AMP ⇌ AMP + 2 H+ + Holo-[carboxylase] in the cytosol. Biotinyl-5'-AMP:apo-[carboxylase] ligase (AMP-forming) (EC 6.3.4.10, 6.3.4.11, 6.3.4.15), encoded by bwe:BcerKBAB4_1463 or wci:WS105_0555.
- Pimeloyl-CoA + L-Alanine + H+ ⇌ 8-Amino-7-oxononanoate + CoA + CO2 in the cytosol. 6-Carboxyhexanoyl-Coa:L-Alanine C-Carboxyhexanoyltransferase (Decarboxylating) (EC 2.3.1.47), encoded by bwe:BcerKBAB4_3949.
- 8-Amino-7-oxononanoate + S-Adenosyl-L-methionine ⇌ S-Adenosyl-4-methylthio-2-oxobutanoate + 7-8-Diaminononanoate in the cytosol. 7,8-diaminonanoate transaminase (EC 2.6.1.62), encoded by bwe:BcerKBAB4_3951.
- 7-8-Diaminononanoate + ATP + CO2 → Dethiobiotin + ADP + Phosphate + 3 H+ in the cytosol. 7,8-Diaminononanoate:carbon-dioxide cyclo-ligase (EC 6.3.3.3), encoded by sgl:SG1466 or bcg:BCG9842_B1008.

Genes: sgl:SG1466, bcg:BCG9842_B1008, fad:CDH04_04940, bmyo:BG05_1904, bty:Btoyo_1360, kak:Kalk_06135, kpul:GXN76_01950, afw:Anae109_3856, alr:DS731_08155, bwe:BcerKBAB4_3951, bwe:BcerKBAB4_1463, wci:WS105_0555, bwe:BcerKBAB4_3949